O-Antigen nucleotide sugar biosynthesis - Chlorobium phaeovibrioides
KEGG pathway pvi00541
Organism: Chlorobium phaeovibrioides (Prokaryotes > Bacteria > Chlorobiota > Chlorobium)
Projected from a reference pathway through KEGG orthologs, so not all of it need apply to this organism.
Class: Metabolism > Glycan biosynthesis and metabolism

## ADP-LDmanHep biosynthesis, sedoheptulose-7P => ADP-LDmanHep (module M00064, complete in this genome)
Step 1: Sedoheptulose 7-phosphate <=> D-glycero-beta-D-manno-Heptose 7-phosphate (R05645, EC 5.3.1.28). Catalysed by D-sedoheptulose 7-phosphate isomerase: Cvib_1633.
Step 2: D-glycero-beta-D-manno-Heptose 7-phosphate => D-glycero-beta-D-manno-Heptose 1,7-bisphosphate. ATP + D-glycero-beta-D-manno-Heptose 7-phosphate <=> ADP + D-glycero-beta-D-manno-Heptose 1,7-bisphosphate (R05646, EC 2.7.1.167). Catalysed by D-glycero-beta-D-manno-heptose-7-phosphate kinase: Cvib_0937.
Step 3: D-glycero-beta-D-manno-Heptose 1,7-bisphosphate => D-glycero-beta-D-manno-Heptose 1-phosphate. D-glycero-beta-D-manno-Heptose 1,7-bisphosphate + H2O <=> D-glycero-beta-D-manno-Heptose 1-phosphate + Orthophosphate (R05647, EC 3.1.3.82). Catalysed by D-glycero-D-manno-heptose 1,7-bisphosphate phosphatase: Cvib_0287.
Step 4: D-glycero-beta-D-manno-Heptose 1-phosphate => ADP-D-glycero-beta-D-manno-heptose. ATP + D-glycero-beta-D-manno-Heptose 1-phosphate <=> Diphosphate + ADP-D-glycero-beta-D-manno-heptose (R05644, EC 2.7.7.70). Catalysed by D-glycero-beta-D-manno-heptose 1-phosphate adenylyltransferase: Cvib_1565.
Step 5: ADP-D-glycero-beta-D-manno-heptose <=> ADP-L-glycero-beta-D-manno-heptose (R05176, EC 5.1.3.20). Catalysed by ADP-L-glycero-D-manno-heptose 6-epimerase: Cvib_0752.

## CMP-KDO biosynthesis, ribulose-5P => CMP-KDO (module M00063, complete in this genome)
Step 1: D-Ribulose 5-phosphate <=> D-Arabinose 5-phosphate. D-Arabinose 5-phosphate <=> D-Ribulose 5-phosphate (R01530, EC 5.3.1.13). Catalysed by arabinose-5-phosphate isomerase: Cvib_1528.
Step 2: D-Arabinose 5-phosphate => 3-Deoxy-D-manno-octulosonate 8-phosphate. 3-Deoxy-D-manno-octulosonate 8-phosphate + Orthophosphate <=> Phosphoenolpyruvate + D-Arabinose 5-phosphate + H2O (R03254, EC 2.5.1.55). Catalysed by 2-dehydro-3-deoxyphosphooctonate aldolase (KDO 8-P synthase): Cvib_1695.
Step 3: 3-Deoxy-D-manno-octulosonate 8-phosphate => 3-Deoxy-D-manno-octulosonate. 3-Deoxy-D-manno-octulosonate 8-phosphate + H2O <=> 3-Deoxy-D-manno-octulosonate + Orthophosphate (R03350, EC 3.1.3.45). Catalysed by 3-deoxy-D-manno-octulosonate 8-phosphate phosphatase (KDO 8-P phosphatase): Cvib_1026, Cvib_1694.
Step 4: 3-Deoxy-D-manno-octulosonate => CMP-3-deoxy-D-manno-octulosonate. CTP + 3-Deoxy-D-manno-octulosonate <=> Diphosphate + CMP-3-deoxy-D-manno-octulosonate (R03351, EC 2.7.7.38). Catalysed by 3-deoxy-manno-octulosonate cytidylyltransferase (CMP-KDO synthetase): Cvib_0404, Cvib_0680.

## dTDP-L-Rha biosynthesis, Glc-1P => dTDP-L-Rha (module M00793, complete in this genome)
Step 1: D-Glucose 1-phosphate => dTDP-glucose. dTTP + D-Glucose 1-phosphate <=> Diphosphate + dTDP-glucose (R02328, EC 2.7.7.24). Catalysed by glucose-1-phosphate thymidylyltransferase: Cvib_0468, Cvib_1120.
Step 2: dTDP-glucose => dTDP-4-oxo-6-deoxy-D-glucose. dTDP-glucose <=> dTDP-4-oxo-6-deoxy-D-glucose + H2O (R06513, EC 4.2.1.46). Catalysed by dTDP-glucose 4,6-dehydratase: Cvib_0471.
Step 3: dTDP-4-oxo-6-deoxy-D-glucose <=> dTDP-4-dehydro-beta-L-rhamnose (R06514, EC 5.1.3.13). Catalysed by dTDP-4-dehydrorhamnose 3,5-epimerase: Cvib_0469.
Step 4: dTDP-4-dehydro-beta-L-rhamnose => dTDP-L-rhamnose. dTDP-L-rhamnose + NADP+ <=> dTDP-4-dehydro-beta-L-rhamnose + NADPH + H+ (R02777, EC 1.1.1.133). Catalysed by dTDP-4-dehydrorhamnose reductase: Cvib_0470.

## GDP-L-Fuc biosynthesis, GDP-Man => GDP-L-Fuc (module M01016, complete in this genome)
Step 1: GDP-mannose => GDP-4-dehydro-6-deoxy-D-mannose. GDP-mannose <=> GDP-4-dehydro-6-deoxy-D-mannose + H2O (R00888, EC 4.2.1.47). Catalysed by GDPmannose 4,6-dehydratase: Cvib_0615.
Step 2: GDP-4-dehydro-6-deoxy-D-mannose => GDP-L-fucose. GDP-L-fucose + NADP+ <=> GDP-4-dehydro-6-deoxy-D-mannose + NADPH + H+ (R05692, EC 1.1.1.271). Catalysed by GDP-L-fucose synthase: Cvib_0614.

## GDP-DDmanHep biosynthesis, sedoheptulose-7P => GDP-DDmanHep (module M01028, partly present)
Step 1: Sedoheptulose 7-phosphate <=> D-glycero-alpha-D-manno-Heptose 7-phosphate (R09769, EC 5.3.1.28). Catalysed by D-sedoheptulose 7-phosphate isomerase: Cvib_1633.
Step 2: D-glycero-alpha-D-manno-Heptose 7-phosphate => D-glycero-alpha-D-manno-Heptose 1,7-bisphosphate. Reaction R09770. No gene is listed for this step.
Step 3: D-glycero-alpha-D-manno-Heptose 1,7-bisphosphate => D-glycero-alpha-D-manno-Heptose 1-phosphate. D-glycero-alpha-D-manno-Heptose 1,7-bisphosphate + H2O <=> D-glycero-alpha-D-manno-Heptose 1-phosphate + Orthophosphate (R09771, EC 3.1.3.83). Catalysed by D-glycero-D-manno-heptose 1,7-bisphosphate phosphatase: Cvib_0287.
Step 4: D-glycero-alpha-D-manno-Heptose 1-phosphate => GDP-D-glycero-alpha-D-manno-heptose. Reaction R09772. No gene is listed for this step.

## UDP-GalNAcA biosynthesis, UDP-GlcNAc => UDP-GalNAcA (module M01036, partly present)
Step 1: UDP-N-acetyl-alpha-D-glucosamine => UDP-N-acetyl-2-amino-2-deoxy-D-glucuronate. UDP-N-acetyl-alpha-D-glucosamine + 2 NAD+ + H2O <=> UDP-N-acetyl-2-amino-2-deoxy-D-glucuronate + 2 NADH + 2 H+ (R00421, EC 1.1.1.136). Catalysed by UDP-N-acetyl-D-glucosamine/UDP-N-acetyl-D-galactosamine dehydrogenase: Cvib_0685.
Step 2: UDP-N-acetyl-2-amino-2-deoxy-D-glucuronate <=> UDP-N-acetyl-D-galactosaminuronic acid. Reaction R08706. No gene is listed for this step.
Step 3: From the substrate of step 1: UDP-N-acetyl-alpha-D-glucosamine => UDP-N-acetyl-D-galactosamine. Reaction R00418. No gene is listed for this step.
Step 4: UDP-N-acetyl-D-galactosamine => UDP-N-acetyl-D-galactosaminuronic acid. UDP-N-acetyl-D-galactosamine + 2 NAD+ + H2O <=> UDP-N-acetyl-D-galactosaminuronic acid + 2 NADH + 2 H+ (R06894, EC 1.1.1.-). Catalysed by UDP-N-acetyl-D-glucosamine/UDP-N-acetyl-D-galactosamine dehydrogenase: Cvib_0685.

## Further reactions
  UDP-glucose => UDP-glucuronate. UDP-glucose + H2O + 2 NAD+ <=> UDP-glucuronate + 2 NADH + 2 H+ (R00286, EC 1.1.1.22). Catalysed by UDPglucose 6-dehydrogenase: Cvib_0945.
  N-Acetyl-D-mannosamine 6-phosphate <=> N-Acetylneuraminate 9-phosphate. N-Acetylneuraminate 9-phosphate + Orthophosphate <=> N-Acetyl-D-mannosamine 6-phosphate + Phosphoenolpyruvate + H2O (R04435, EC 2.5.1.56). Catalysed by N-acetylneuraminate synthase: Cvib_1025.
  UDP-2-acetamido-2-deoxy-alpha-D-ribo-hex-3-uluronate => UDP-2-acetamido-3-amino-2,3-dideoxy-alpha-D-glucuronate. UDP-2-acetamido-2-deoxy-alpha-D-ribo-hex-3-uluronate + L-Glutamate <=> UDP-2-acetamido-3-amino-2,3-dideoxy-alpha-D-glucuronate + 2-Oxoglutarate (R10141, EC 2.6.1.98). Catalysed by UDP-2-acetamido-2-deoxy-ribo-hexuluronate aminotransferase: Cvib_1298.
  N-Acetyl-D-mannosamine => N-Acetylneuraminate. N-Acetylneuraminate + Orthophosphate <=> N-Acetyl-D-mannosamine + Phosphoenolpyruvate + H2O (R01804, EC 2.5.1.56). Catalysed by N-acetylneuraminate synthase: Cvib_1025.
  D-Mannose 1-phosphate <=> GDP-mannose. GTP + D-Mannose 1-phosphate <=> Diphosphate + GDP-mannose (R00885, EC 2.7.7.13). Catalysed by mannose-1-phosphate guanylyltransferase: Cvib_1649; mannose-1-phosphate guanylyltransferase: Cvib_0276; mannose-1-phosphate guanylyltransferase / mannose-6-phosphate isomerase: Cvib_0473.
  N-Acetyl-alpha-D-glucosamine 1-phosphate => UDP-N-acetyl-alpha-D-glucosamine. UTP + N-Acetyl-alpha-D-glucosamine 1-phosphate <=> Diphosphate + UDP-N-acetyl-alpha-D-glucosamine (R00416, EC 2.7.7.23). Catalysed by UDP-N-acetylglucosamine pyrophosphorylase: Cvib_1552.

## Modules complete in this genome
  CMP-KDO biosynthesis, ribulose-5P => CMP-KDO (M00063)
  ADP-LDmanHep biosynthesis, sedoheptulose-7P => ADP-LDmanHep (M00064)
  dTDP-L-Rha biosynthesis, Glc-1P => dTDP-L-Rha (M00793)
  GDP-L-Fuc biosynthesis, GDP-Man => GDP-L-Fuc (M01016)
